# Bostr.18473s0372 targets (part 2 of 2)

Organism: Boechera stricta
Source: PlantRegMap
Method: promoter scan with the factor's binding motif, no further support

Genes with the motif in their promoter, continued:
Bostr.22252s0376, Bostr.0568s0417, Bostr.2021s0035, Bostr.18351s0122, Bostr.18351s0404, Bostr.6864s0286, Bostr.19424s1073, Bostr.26326s0071, Bostr.10273s0022, Bostr.5022s0112, Bostr.28243s0017, Bostr.13158s0178, Bostr.13158s0214, Bostr.18351s0279, Bostr.0568s0499, Bostr.26833s0782, Bostr.24513s0195, Bostr.8819s0128, Bostr.8169s0058, Bostr.0556s0659, Bostr.15697s0076, Bostr.10199s0131, Bostr.18473s0118, Bostr.6251s0139, Bostr.2128s0130,
Bostr.2983s0027, Bostr.2392s0053, Bostr.7867s0799, Bostr.23794s0408, Bostr.20129s0460, Bostr.25993s0149, Bostr.19424s0832, Bostr.29223s0095, Bostr.7128s0143, Bostr.13158s0012, Bostr.26959s0347, Bostr.0556s0268, Bostr.15697s0422, Bostr.25993s0235, Bostr.18351s0395, Bostr.20903s0018, Bostr.7867s1635, Bostr.3359s0175, Bostr.7867s1070, Bostr.20129s0313, Bostr.20505s0060, Bostr.1774s0026, Bostr.3288s0154, Bostr.0568s0446, Bostr.29044s0110,
Bostr.0597s0086, Bostr.30275s0145, Bostr.25463s0326, Bostr.7867s1573, Bostr.28625s0034, Bostr.0597s0088, Bostr.6758s0010, Bostr.11488s0002, Bostr.27895s0047, Bostr.7867s1183, Bostr.7867s0211, Bostr.3127s0001, Bostr.27991s0122, Bostr.9638s0101, Bostr.13671s0052, Bostr.25993s0595, Bostr.26833s0299, Bostr.0568s0110, Bostr.29827s0210, Bostr.26833s0349, Bostr.7128s0404, Bostr.26833s0128, Bostr.0697s0017, Bostr.10199s0162, Bostr.20129s0211,
Bostr.29246s0008, Bostr.15697s0082, Bostr.2902s0098, Bostr.23794s0508, Bostr.25219s0501, Bostr.25219s0413, Bostr.13129s0159, Bostr.25463s0212, Bostr.26675s0244, Bostr.23794s0221, Bostr.2128s0147, Bostr.13208s0020, Bostr.7867s1168, Bostr.26959s0306, Bostr.0556s0047, Bostr.5342s0021, Bostr.23794s0777, Bostr.6864s0110, Bostr.26833s0813, Bostr.7867s0987, Bostr.15697s0305, Bostr.7128s0190, Bostr.3359s0155, Bostr.7867s0569, Bostr.7128s0412,
Bostr.23794s0135, Bostr.7200s0005, Bostr.20903s0117, Bostr.25494s0015, Bostr.26833s0899, Bostr.19424s0147, Bostr.7867s1047, Bostr.26326s0100, Bostr.10199s0021, Bostr.26833s0642, Bostr.4824s0064, Bostr.30275s0187, Bostr.30275s0033, Bostr.19424s1104, Bostr.13158s0341, Bostr.10199s0096, Bostr.10040s0321, Bostr.15697s0380, Bostr.1460s0169, Bostr.2902s0059, Bostr.2902s0307, Bostr.0556s0611, Bostr.13404s0046, Bostr.27991s0087, Bostr.1460s0176,
Bostr.9638s0097, Bostr.30275s0429, Bostr.7128s0539, Bostr.15774s0040, Bostr.4824s0051, Bostr.20505s0028, Bostr.6864s0117, Bostr.0568s0402, Bostr.30275s0253, Bostr.25219s0436, Bostr.15774s0053, Bostr.22252s0256, Bostr.28625s0112, Bostr.25993s0497, Bostr.7867s0695, Bostr.7867s0308, Bostr.3288s0171, Bostr.22157s0020, Bostr.1040s0004, Bostr.3148s0220, Bostr.30275s0141, Bostr.7867s0528, Bostr.13208s0022, Bostr.23794s0083, Bostr.7867s0377,
Bostr.20129s0193, Bostr.20129s0530, Bostr.6758s0084, Bostr.29827s0133, Bostr.0124s0004, Bostr.26833s0144, Bostr.7867s0400, Bostr.2128s0084, Bostr.11793s0092, Bostr.23794s0449, Bostr.15654s0095, Bostr.26833s0417, Bostr.10199s0105, Bostr.28243s0065, Bostr.20055s0039, Bostr.19424s0294, Bostr.26675s0126, Bostr.7867s0607, Bostr.19424s1038, Bostr.2570s0156, Bostr.28625s0050, Bostr.2837s0001, Bostr.26833s0933, Bostr.22157s0112, Bostr.19424s0924,
Bostr.14419s0067, Bostr.10199s0066, Bostr.15774s0025, Bostr.26959s0155, Bostr.0568s0023, Bostr.26326s0043, Bostr.0597s0087, Bostr.26675s0102, Bostr.13671s0139, Bostr.7867s1626, Bostr.26833s0529, Bostr.26833s0438, Bostr.10689s0075, Bostr.0597s0161, Bostr.26833s0572, Bostr.25993s0343, Bostr.29827s0237, Bostr.1460s0012, Bostr.19424s0831, Bostr.23794s0712, Bostr.7867s0230, Bostr.11793s0007, Bostr.24513s0182, Bostr.3877s0012, Bostr.13175s0059,
Bostr.3148s0071, Bostr.2128s0091, Bostr.5022s0115, Bostr.5776s0001, Bostr.4824s0041, Bostr.3640s0180, Bostr.26959s0241, Bostr.26675s0256, Bostr.2902s0241, Bostr.0556s0755, Bostr.5325s0019, Bostr.24513s0168, Bostr.24513s0013, Bostr.30275s0394, Bostr.23794s0498, Bostr.1460s0096, Bostr.0556s0574, Bostr.10273s0042, Bostr.3359s0018, Bostr.25542s0119, Bostr.7867s0069, Bostr.26527s0305, Bostr.0556s0310, Bostr.23794s0079, Bostr.28243s0056,
Bostr.19424s1034, Bostr.28625s0193, Bostr.0568s0065, Bostr.26675s0303, Bostr.7867s1018, Bostr.2570s0165, Bostr.26833s0882, Bostr.7867s0760, Bostr.0697s0155, Bostr.0597s0046, Bostr.7128s0053, Bostr.29827s0249, Bostr.8819s0136, Bostr.26833s0094, Bostr.13175s0041, Bostr.22252s0231, Bostr.2021s0129, Bostr.20129s0382, Bostr.13129s0463, Bostr.26527s0088, Bostr.16335s0043, Bostr.13158s0023, Bostr.13671s0144, Bostr.13158s0127, Bostr.15697s0211,
Bostr.26959s0041, Bostr.7867s0012, Bostr.26527s0176, Bostr.25463s0427, Bostr.20055s0044, Bostr.0568s0572, Bostr.19427s0026, Bostr.13158s0351, Bostr.20129s0153, Bostr.28243s0072, Bostr.19424s0423, Bostr.27991s0002, Bostr.14419s0052, Bostr.18351s0066, Bostr.6251s0072, Bostr.7867s0154, Bostr.0568s0124, Bostr.2128s0053, Bostr.6251s0112, Bostr.5325s0142, Bostr.10040s0217, Bostr.3288s0097, Bostr.1774s0041, Bostr.25542s0026, Bostr.0556s0227,
Bostr.7867s0666, Bostr.26833s0787, Bostr.30275s0448, Bostr.3640s0037, Bostr.25570s0004, Bostr.0556s0349, Bostr.19424s0221, Bostr.19424s0106, Bostr.7867s1345, Bostr.7128s0704, Bostr.0556s0788, Bostr.2902s0033, Bostr.13671s0372, Bostr.0568s0137, Bostr.18351s0223, Bostr.7128s0144, Bostr.2128s0172, Bostr.0568s0438, Bostr.7128s0475, Bostr.3640s0138, Bostr.6251s0104, Bostr.12659s0352, Bostr.2902s0102, Bostr.5022s0028, Bostr.19424s0969,
Bostr.0124s0080, Bostr.29827s0037, Bostr.3359s0017, Bostr.26833s0631, Bostr.19424s0257, Bostr.3640s0074, Bostr.27895s0148, Bostr.29514s0044, Bostr.19424s0515, Bostr.7128s0367, Bostr.25993s0433, Bostr.25463s0144, Bostr.25219s0114, Bostr.12659s0207, Bostr.27991s0027, Bostr.7867s0121, Bostr.22252s0287, Bostr.7867s0611, Bostr.10089s0036, Bostr.9345s0060, Bostr.24513s0215, Bostr.7867s0939, Bostr.0697s0013, Bostr.0568s0556, Bostr.30275s0313,
Bostr.2128s0115, Bostr.29827s0233, Bostr.0116s0001, Bostr.15774s0104, Bostr.10058s0054, Bostr.26833s0057, Bostr.25219s0028, Bostr.30275s0323, Bostr.19424s0096, Bostr.29223s0169, Bostr.10199s0050, Bostr.25993s0072, Bostr.2902s0340, Bostr.2199s0002, Bostr.13158s0230, Bostr.22252s0358, Bostr.30275s0201, Bostr.22252s0023, Bostr.0556s0171, Bostr.13083s0037, Bostr.12302s0090, Bostr.0556s0546, Bostr.3148s0120, Bostr.13158s0083, Bostr.7305s0042,
Bostr.29044s0074, Bostr.3640s0150, Bostr.0597s0035, Bostr.19424s0692, Bostr.2983s0198, Bostr.2983s0084, Bostr.25542s0030, Bostr.16335s0026, Bostr.23794s0258, Bostr.5325s0145, Bostr.10273s0113, Bostr.20129s0425, Bostr.0597s0062, Bostr.7867s1523, Bostr.24513s0185, Bostr.7867s1050, Bostr.26833s0907, Bostr.13158s0027, Bostr.5325s0144, Bostr.25463s0097, Bostr.10089s0023, Bostr.6758s0082, Bostr.9600s0031, Bostr.0556s0238, Bostr.26833s0337,
Bostr.2570s0100, Bostr.20129s0069, Bostr.9741s0001, Bostr.25542s0223, Bostr.9345s0069, Bostr.5763s0047, Bostr.20129s0140, Bostr.13129s0449, Bostr.7200s0189, Bostr.26675s0156, Bostr.23794s0517, Bostr.25219s0172, Bostr.6251s0013, Bostr.13158s0316, Bostr.0556s0221, Bostr.1460s0167, Bostr.7128s0517, Bostr.13129s0237, Bostr.19424s0351, Bostr.13158s0346, Bostr.1460s0192, Bostr.9600s0017, Bostr.20129s0089, Bostr.3288s0132, Bostr.16335s0001,
Bostr.22252s0326, Bostr.2983s0032, Bostr.13129s0254, Bostr.7867s0171, Bostr.26833s0047, Bostr.23794s0409, Bostr.0568s0060, Bostr.7867s1517, Bostr.27991s0196, Bostr.10199s0163, Bostr.18473s0386, Bostr.2902s0159, Bostr.0568s0159, Bostr.7867s1422, Bostr.26326s0070, Bostr.26833s0834, Bostr.5763s0039, Bostr.5022s0091, Bostr.7128s0171, Bostr.0556s0798, Bostr.29827s0126, Bostr.26959s0436, Bostr.20505s0058, Bostr.0568s0285, Bostr.0568s0268,
Bostr.13129s0388, Bostr.7867s1045, Bostr.7128s0637, Bostr.7365s0065, Bostr.13671s0256, Bostr.22252s0003, Bostr.0556s0557, Bostr.26833s0964, Bostr.7903s0079, Bostr.26675s0286, Bostr.23794s0011, Bostr.24513s0157, Bostr.7867s0696, Bostr.10689s0062, Bostr.10089s0016, Bostr.19424s0803, Bostr.29505s0040, Bostr.0568s0219, Bostr.20903s0142, Bostr.3640s0131, Bostr.8819s0016, Bostr.13129s0409, Bostr.3288s0166, Bostr.20129s0362, Bostr.19424s0256,
Bostr.20129s0173, Bostr.20129s0537, Bostr.0597s0061, Bostr.23794s0379, Bostr.7200s0194, Bostr.13158s0324, Bostr.7903s0117, Bostr.26675s0317, Bostr.26833s0877, Bostr.24513s0001, Bostr.3640s0030, Bostr.7867s0691, Bostr.26675s0007, Bostr.25993s0587, Bostr.15774s0150, Bostr.13129s0348, Bostr.2570s0315, Bostr.15774s0041, Bostr.18473s0021, Bostr.7128s0237, Bostr.20129s0440, Bostr.26833s0980, Bostr.25219s0526, Bostr.30275s0179, Bostr.2618s0012,
Bostr.29514s0036, Bostr.12659s0137, Bostr.19424s0417, Bostr.8819s0080, Bostr.20129s0170, Bostr.15697s0457, Bostr.24513s0099, Bostr.2128s0092, Bostr.3288s0029, Bostr.3288s0163, Bostr.0697s0040, Bostr.15697s0466, Bostr.20129s0410, Bostr.13944s0001, Bostr.20055s0052, Bostr.26833s0317, Bostr.25219s0256, Bostr.6864s0067, Bostr.26527s0313, Bostr.2902s0357, Bostr.0568s0061, Bostr.3288s0186, Bostr.2128s0063, Bostr.29246s0024, Bostr.26833s0290,
Bostr.20129s0181, Bostr.22252s0327, Bostr.0124s0150, Bostr.9638s0017, Bostr.15774s0178, Bostr.13671s0043, Bostr.10199s0034, Bostr.26675s0023, Bostr.12659s0226, Bostr.13158s0317, Bostr.3148s0096, Bostr.20903s0124, Bostr.13671s0268, Bostr.27895s0080, Bostr.7867s1389, Bostr.25463s0348, Bostr.18351s0373, Bostr.25219s0347, Bostr.22252s0339, Bostr.13158s0126, Bostr.29505s0027, Bostr.8819s0011, Bostr.13158s0108, Bostr.7867s1417, Bostr.19424s0899,
Bostr.6864s0167, Bostr.2570s0191, Bostr.26833s0548, Bostr.26675s0360, Bostr.7200s0034, Bostr.29505s0042, Bostr.13208s0006, Bostr.15697s0343, Bostr.7867s1117, Bostr.25219s0538, Bostr.13129s0049, Bostr.25542s0238, Bostr.18351s0283, Bostr.25219s0290, Bostr.7128s0368, Bostr.13208s0029, Bostr.18351s0400, Bostr.19424s0166, Bostr.18473s0148, Bostr.17584s0013, Bostr.18351s0148, Bostr.5022s0162, Bostr.12659s0407, Bostr.2983s0042, Bostr.9638s0042,
Bostr.23794s0276, Bostr.15697s0008, Bostr.13208s0044, Bostr.2983s0105, Bostr.22252s0085, Bostr.30057s0029, Bostr.30275s0306, Bostr.8819s0069, Bostr.0556s0568, Bostr.10064s0052, Bostr.26675s0370, Bostr.28625s0162, Bostr.12659s0399, Bostr.25219s0546, Bostr.23997s0018, Bostr.25542s0059, Bostr.25219s0022, Bostr.20055s0021, Bostr.3148s0218, Bostr.30275s0217, Bostr.19424s0570, Bostr.7128s0123, Bostr.2570s0163, Bostr.18351s0004, Bostr.24513s0114,
Bostr.2983s0125, Bostr.26833s0013, Bostr.26527s0310, Bostr.10040s0303, Bostr.26326s0172, Bostr.26675s0381, Bostr.10040s0030, Bostr.0556s0650, Bostr.23794s0514, Bostr.10040s0290, Bostr.0697s0127, Bostr.2570s0095, Bostr.2021s0033, Bostr.15697s0204, Bostr.7128s0322, Bostr.20129s0046, Bostr.13671s0078, Bostr.5022s0033, Bostr.7867s0703, Bostr.20129s0094, Bostr.4825s0003, Bostr.26959s0203, Bostr.15697s0330, Bostr.25993s0132, Bostr.3640s0040,
Bostr.0697s0068, Bostr.7128s0038, Bostr.25993s0566, Bostr.20903s0157, Bostr.29505s0022, Bostr.28625s0077, Bostr.3640s0143, Bostr.0697s0028, Bostr.26326s0111, Bostr.13158s0358, Bostr.25463s0107, Bostr.26833s0798, Bostr.7867s0464, Bostr.7867s0247, Bostr.0597s0152, Bostr.0697s0027, Bostr.6864s0228, Bostr.7128s0059, Bostr.0568s0412, Bostr.29044s0043, Bostr.26675s0127, Bostr.10689s0123, Bostr.26833s0538, Bostr.2199s0037, Bostr.7200s0122,
Bostr.26959s0100, Bostr.20129s0204, Bostr.20129s0330, Bostr.25219s0054, Bostr.15697s0062, Bostr.20129s0215, Bostr.10040s0044, Bostr.6864s0188, Bostr.7603s0001, Bostr.15774s0199, Bostr.25219s0146, Bostr.20129s0133, Bostr.30275s0180, Bostr.10199s0117, Bostr.13129s0303, Bostr.26959s0216, Bostr.26959s0028, Bostr.25993s0196, Bostr.0568s0208, Bostr.18351s0045, Bostr.26833s0801, Bostr.7200s0093, Bostr.10689s0088, Bostr.7128s0206, Bostr.10273s0011,
Bostr.6864s0232, Bostr.15774s0296, Bostr.3359s0086, Bostr.13671s0236, Bostr.19424s1048, Bostr.18473s0068, Bostr.12302s0025, Bostr.13129s0145, Bostr.23794s0529, Bostr.0697s0081, Bostr.26833s0381, Bostr.26527s0127, Bostr.0556s0118, Bostr.25542s0120, Bostr.7867s1357, Bostr.23794s0177, Bostr.10199s0095, Bostr.6251s0019, Bostr.18351s0443, Bostr.13671s0198, Bostr.11568s0028, Bostr.30275s0110, Bostr.10273s0281, Bostr.7867s0109, Bostr.19424s0035,
Bostr.25301s0001, Bostr.1460s0215, Bostr.15774s0334, Bostr.25375s0041, Bostr.2570s0215, Bostr.20129s0032, Bostr.0556s0064, Bostr.2983s0225, Bostr.11793s0023, Bostr.13671s0443, Bostr.1460s0205, Bostr.13671s0151, Bostr.20505s0057, Bostr.12659s0420, Bostr.12659s0405, Bostr.19424s0128, Bostr.0568s0364, Bostr.29827s0279, Bostr.26833s0555, Bostr.0568s0172, Bostr.2570s0196, Bostr.26527s0376, Bostr.12645s0020, Bostr.22252s0328, Bostr.3288s0078,
Bostr.20505s0022, Bostr.17584s0020, Bostr.5325s0113, Bostr.6251s0067, Bostr.0556s0534, Bostr.1460s0035, Bostr.7365s0009, Bostr.26675s0054, Bostr.15697s0331, Bostr.2902s0229, Bostr.15697s0455, Bostr.26675s0224, Bostr.0556s0488, Bostr.26527s0439, Bostr.22252s0159, Bostr.13129s0006, Bostr.25993s0059, Bostr.25219s0282, Bostr.26675s0412, Bostr.26959s0060, Bostr.2902s0037, Bostr.23794s0453, Bostr.0568s0553, Bostr.20175s0001, Bostr.20129s0522,
Bostr.6864s0210, Bostr.13129s0353, Bostr.6192s0001, Bostr.0697s0079, Bostr.10058s0049, Bostr.3148s0152, Bostr.12659s0100, Bostr.0597s0063, Bostr.2570s0277, Bostr.12722s0032, Bostr.7199s0006, Bostr.14419s0061, Bostr.18351s0338, Bostr.20903s0039, Bostr.0556s0759, Bostr.25463s0268, Bostr.28625s0166, Bostr.30275s0292, Bostr.22252s0260, Bostr.23794s0808, Bostr.7867s0710, Bostr.7128s0177, Bostr.6251s0012, Bostr.0568s0554, Bostr.7867s1494,
Bostr.6864s0253, Bostr.19424s0490, Bostr.18473s0125, Bostr.20129s0524, Bostr.24399s0028, Bostr.7200s0061, Bostr.18473s0261, Bostr.30275s0082, Bostr.3640s0096, Bostr.13130s0001, Bostr.6251s0150, Bostr.2199s0005, Bostr.13158s0267, Bostr.10273s0064, Bostr.13671s0015, Bostr.9638s0059, Bostr.19424s0709, Bostr.7867s0620, Bostr.25993s0357, Bostr.10058s0036, Bostr.0556s0391, Bostr.15774s0099, Bostr.3359s0025, Bostr.19424s1085, Bostr.0124s0114,
Bostr.0697s0151, Bostr.22252s0350, Bostr.5224s0018, Bostr.12184s0001, Bostr.1460s0039, Bostr.7128s0568, Bostr.10040s0288, Bostr.7867s0159, Bostr.25993s0514, Bostr.18473s0207, Bostr.0568s0568, Bostr.7365s0032, Bostr.29827s0094, Bostr.29044s0093, Bostr.0568s0067, Bostr.7867s0378, Bostr.12659s0320, Bostr.22157s0006, Bostr.26326s0077, Bostr.20129s0542, Bostr.26675s0334, Bostr.1460s0200, Bostr.5325s0047, Bostr.26833s0791, Bostr.7305s0074,
Bostr.20903s0081, Bostr.3148s0080, Bostr.27895s0075, Bostr.0568s0282, Bostr.13175s0092, Bostr.12659s0397, Bostr.25542s0032, Bostr.26833s0608, Bostr.3288s0049, Bostr.26833s0901, Bostr.18473s0188, Bostr.23794s0178, Bostr.0568s0025, Bostr.7365s0030, Bostr.26833s0668, Bostr.26675s0278, Bostr.0568s0018, Bostr.20129s0506, Bostr.10040s0123, Bostr.10040s0249, Bostr.27991s0157, Bostr.26326s0148, Bostr.20129s0242, Bostr.7867s0375, Bostr.1460s0118,
Bostr.15697s0052, Bostr.12659s0265, Bostr.2392s0066, Bostr.25993s0526, Bostr.22252s0367, Bostr.28243s0062, Bostr.25463s0033, Bostr.11793s0085, Bostr.19046s0099, Bostr.23794s0672, Bostr.10689s0100, Bostr.19424s0082, Bostr.15697s0369, Bostr.18473s0134, Bostr.10273s0136, Bostr.0568s0148, Bostr.3359s0068, Bostr.15774s0055, Bostr.26833s0263, Bostr.25993s0577, Bostr.13671s0170, Bostr.20129s0095, Bostr.12302s0159, Bostr.5325s0002, Bostr.7128s0348,
Bostr.7867s0417, Bostr.2983s0216, Bostr.22252s0341, Bostr.24513s0040, Bostr.23794s0740, Bostr.26527s0055, Bostr.7867s1204, Bostr.1460s0140, Bostr.19424s0891, Bostr.2021s0072, Bostr.10064s0073, Bostr.3751s0019, Bostr.3640s0035, Bostr.25542s0060, Bostr.7200s0062, Bostr.26675s0285, Bostr.11793s0128, Bostr.6864s0287, Bostr.30275s0117, Bostr.7867s0275, Bostr.15774s0170, Bostr.28625s0023, Bostr.6251s0006, Bostr.18351s0252, Bostr.25219s0147,
Bostr.3148s0270, Bostr.19046s0020, Bostr.3148s0193, Bostr.7903s0153, Bostr.13129s0185, Bostr.3288s0009, Bostr.25542s0051, Bostr.15654s0012, Bostr.28625s0097, Bostr.26675s0389, Bostr.29223s0115, Bostr.29827s0028, Bostr.24513s0089, Bostr.23794s0058, Bostr.6864s0244, Bostr.15774s0266, Bostr.19424s0886, Bostr.10040s0115, Bostr.0124s0132, Bostr.15774s0174, Bostr.26833s0682, Bostr.13083s0004, Bostr.2570s0066, Bostr.5325s0067, Bostr.2570s0159,
Bostr.9638s0052, Bostr.29246s0040, Bostr.19424s0258, Bostr.13158s0020, Bostr.26326s0164, Bostr.9345s0043, Bostr.30275s0339, Bostr.5325s0003, Bostr.10040s0005, Bostr.3148s0165, Bostr.2392s0038, Bostr.17584s0009, Bostr.19424s0413, Bostr.19424s0602, Bostr.29827s0117, Bostr.6758s0030, Bostr.19424s0190, Bostr.3148s0064, Bostr.29223s0190, Bostr.4825s0005, Bostr.26326s0155, Bostr.7867s0304, Bostr.26527s0349, Bostr.20129s0357, Bostr.28243s0049,
Bostr.26675s0084, Bostr.5224s0005, Bostr.2570s0096, Bostr.22252s0336, Bostr.14547s0026, Bostr.28794s0012, Bostr.10199s0128, Bostr.5022s0032, Bostr.27991s0165, Bostr.20055s0007, Bostr.0597s0193, Bostr.15774s0218, Bostr.2902s0041, Bostr.23794s0680, Bostr.25219s0156, Bostr.7200s0027, Bostr.26326s0123, Bostr.3148s0070, Bostr.13129s0165, Bostr.20129s0538, Bostr.25993s0088, Bostr.26959s0324, Bostr.25542s0050, Bostr.7200s0080, Bostr.23794s0577,
Bostr.15774s0222, Bostr.25463s0279, Bostr.0556s0699, Bostr.6864s0019, Bostr.11064s0001, Bostr.2128s0126, Bostr.7867s1442, Bostr.7867s1268, Bostr.0697s0062, Bostr.18473s0076, Bostr.7867s1128, Bostr.1774s0031, Bostr.7867s0158, Bostr.20505s0024, Bostr.15697s0294, Bostr.13129s0500, Bostr.13129s0232, Bostr.28625s0321, Bostr.15697s0101, Bostr.7867s1570, Bostr.7128s0099, Bostr.0568s0261, Bostr.23794s0299, Bostr.10273s0393, Bostr.0556s0761,
Bostr.7867s0806, Bostr.3288s0145, Bostr.0556s0482, Bostr.10040s0142, Bostr.25494s0052, Bostr.10273s0165, Bostr.15774s0032, Bostr.26613s0008, Bostr.6371s0001, Bostr.28625s0090, Bostr.26527s0163, Bostr.13129s0098, Bostr.30275s0280, Bostr.29223s0049, Bostr.20903s0174, Bostr.19424s0345, Bostr.2983s0099, Bostr.0556s0112, Bostr.25993s0130, Bostr.7200s0084, Bostr.23794s0877, Bostr.26833s0979, Bostr.1040s0002, Bostr.2570s0302, Bostr.20129s0195,
Bostr.10273s0288, Bostr.22252s0247, Bostr.7867s0668, Bostr.3359s0051, Bostr.10689s0010, Bostr.26833s0469, Bostr.26326s0110, Bostr.25463s0158, Bostr.28794s0016, Bostr.7867s1176, Bostr.13129s0146, Bostr.2021s0013, Bostr.1040s0024, Bostr.29827s0196, Bostr.11793s0099, Bostr.25219s0534, Bostr.26833s0143, Bostr.25993s0387, Bostr.13158s0201, Bostr.0124s0016, Bostr.12302s0106, Bostr.7867s0860, Bostr.25993s0160, Bostr.20055s0072, Bostr.7867s0557,
Bostr.0556s0537, Bostr.25219s0047, Bostr.7867s0255, Bostr.5022s0066, Bostr.26675s0111, Bostr.13671s0252, Bostr.26833s0305, Bostr.2902s0011, Bostr.3359s0040, Bostr.30275s0236, Bostr.29223s0069, Bostr.7867s0113, Bostr.5325s0065, Bostr.25219s0384, Bostr.10273s0445, Bostr.20055s0048, Bostr.9741s0010, Bostr.23794s0036, Bostr.22157s0100, Bostr.7867s0318, Bostr.7867s0386, Bostr.0568s0196, Bostr.2570s0158, Bostr.20129s0439, Bostr.25993s0431,
Bostr.13175s0071, Bostr.23794s0410, Bostr.26959s0086, Bostr.7305s0079, Bostr.13709s0001, Bostr.0556s0387, Bostr.7903s0034, Bostr.22252s0153, Bostr.29223s0126, Bostr.23794s0748, Bostr.2902s0330, Bostr.0568s0290, Bostr.2618s0043, Bostr.15774s0343, Bostr.30275s0128, Bostr.25542s0045, Bostr.19424s0381, Bostr.24513s0070, Bostr.18473s0114, Bostr.9600s0026, Bostr.20910s0010, Bostr.29044s0064, Bostr.13129s0106, Bostr.7128s0100, Bostr.25542s0081,
Bostr.6251s0088, Bostr.7867s0205, Bostr.5325s0131, Bostr.12659s0066, Bostr.2902s0115, Bostr.10199s0104, Bostr.2021s0057, Bostr.15774s0300, Bostr.13671s0113, Bostr.0124s0192, Bostr.13671s0371, Bostr.22252s0074, Bostr.7128s0175, Bostr.22252s0337, Bostr.22252s0255, Bostr.2983s0012, Bostr.13404s0001, Bostr.7867s1037, Bostr.13671s0131, Bostr.18351s0091, Bostr.2128s0096, Bostr.18473s0301, Bostr.27991s0022, Bostr.25463s0102, Bostr.10089s0034,
Bostr.7128s0294, Bostr.13671s0409, Bostr.13158s0208, Bostr.0556s0474, Bostr.30275s0233, Bostr.13129s0407, Bostr.13129s0003, Bostr.30275s0366, Bostr.19424s0363, Bostr.13158s0157, Bostr.20903s0092, Bostr.9345s0041, Bostr.6864s0261, Bostr.9686s0001, Bostr.10689s0112, Bostr.26675s0136, Bostr.15697s0231, Bostr.28625s0086, Bostr.29827s0203, Bostr.1460s0063, Bostr.0568s0088, Bostr.15697s0138, Bostr.6192s0007, Bostr.10273s0463, Bostr.0568s0192,
Bostr.0568s0371, Bostr.15654s0037, Bostr.20903s0049, Bostr.12645s0041, Bostr.7867s1386, Bostr.2570s0032, Bostr.25219s0039, Bostr.28625s0021, Bostr.10273s0315, Bostr.26326s0056, Bostr.18473s0390, Bostr.0556s0306, Bostr.28625s0264, Bostr.9638s0043, Bostr.7867s0885, Bostr.10064s0077, Bostr.22252s0312, Bostr.19424s0174, Bostr.29044s0049, Bostr.2983s0204, Bostr.20332s0006, Bostr.13158s0355, Bostr.26833s0256, Bostr.25993s0086, Bostr.0697s0005,
Bostr.25993s0168, Bostr.3640s0048, Bostr.26675s0158, Bostr.26833s0965, Bostr.30275s0096, Bostr.9638s0030, Bostr.25219s0444, Bostr.25219s0135
